Notch signaling pathway - Osmia lignaria (orchard mason bee)
KEGG pathway olg04330
Organism: Osmia lignaria (orchard mason bee) (Eukaryotes > Animals > Insects > Hymenoptera)
The steps and any description are KEGG's general ones. This genome's genes are matched to them by orthology.
Class: Environmental Information Processing > Signal transduction

The Notch signaling pathway is an evolutionarily conserved, intercellular signaling mechanism essential for proper embryonic development in all metazoan organisms in the Animal kingdom. The Notch proteins (Notch1-Notch4 in vertebrates) are single-pass receptors that are activated by the Delta (or Delta-like) and Jagged/Serrate families of membrane-bound ligands. They are transported to the plasma membrane as cleaved, but otherwise intact polypeptides. Interaction with ligand leads to two additional proteolytic cleavages that liberate the Notch intracellular domain (NICD) from the plasma membrane. The NICD translocates to the nucleus, where it forms a complex with the DNA binding protein CSL, displacing a histone deacetylase (HDAc)-co-repressor (CoR) complex from CSL. Components of an activation complex, such as MAML1 and histone acetyltransferases (HATs), are recruited to the NICD-CSL complex, leading to the transcriptional activation of Notch target genes.

[Interactions and regulation (reference wiring, genes placed by orthology)]
117602041 [FNG] activates and inhibits 117608118 [NOTCH1].
117608118 [NOTCH1] is linked to 117602641 [RBPSUH] via Notch intracellular domain.
117602641 [RBPSUH] binds 117605095 [SNW1].
117602641 [RBPSUH] induces expression of 117608494 [HEY].
117601842 [DLL] activates 117608118 [NOTCH1].
117602657 [JAG1] activates and inhibits 117608118 [NOTCH1].
117607800 [ADAM17] activates 117608118 [NOTCH1].
117605086 [NUMBL] inhibits 117608118 [NOTCH1].
The complex of 117601469 [APH1] + 117602810 [PSEN1] + 117607490 [PSENEN] + 117607180 [NCSTN] activates 117608118 [NOTCH1].
The complex of 117608258 [EP300]/117607279 [PCAF] + 117611672 [MAML] activates 117602641 [RBPSUH].
117603382 [DVL] inhibits 117608118 [NOTCH1].
117608033 [SPEN] inhibits 117602641 [RBPSUH].
The complex of 117606243 [HDAC1_2] + 117607879 [CTBP] inhibits 117602641 [RBPSUH].
The complex of 117606243 [HDAC1_2] + 117610156 [GRO]/117611573 [GRO]/117611916 [GRO] inhibits 117602641 [RBPSUH].
The complex of 117606243 [HDAC1_2] + 117601906 [CIR] inhibits 117602641 [RBPSUH].

[Genes]
117601842: neurogenic locus protein delta [K06051]
117602657: protein jagged-1 isoform X1 [K06052]
117602041: fringe glycosyltransferase isoform X1 [K05948; EC 2.4.1.222]
117608118: neurogenic locus Notch protein isoform X1 [K02599]
117602641: suppressor of hairless protein [K06053]
117608494: hairy/enhancer-of-split related with YRPW motif protein-like [K09091]
117603382: segment polarity protein dishevelled homolog DVL-3 [K02353]
117605086: protein numb-like isoform X1 [K06057]
117607800: ADAM 17-like protease [K06059; EC 3.4.24.86]
117602810: presenilin-1 isoform X1 [K04505; EC 3.4.23.-]
117607490: gamma-secretase subunit pen-2 isoform X1 [K06170]
117607180: nicastrin [K06171]
117601469: gamma-secretase subunit Aph-1 [K06172]
117611672: neurogenic protein mastermind isoform X1 [K06061]
117608258: histone lysine acetyltransferase CREBBP isoform X1 [K04498; EC 2.3.1.48]
117607279: histone acetyltransferase KAT2A [K06062; EC 2.3.1.48]
117605095: puff-specific protein Bx42 [K06063]
117607879: C-terminal-binding protein isoform X1 [K04496; EC 1.1.1.428]
117610156: protein groucho-like [K04497]
117611573: protein groucho isoform X1 [K04497]
117611916: protein groucho-like isoform X1 [K04497]
117601906: corepressor interacting with RBPJ 1 [K06066]
117608033: protein split ends-like isoform X1 [K25100]
117606243: histone deacetylase HDAC1 [K06067; EC 3.5.1.98]
